Organism: Desulfomonile tiedjei DSM 6799, genome GCF_000266945.1 (Thermodesulfobacteriota); 9 of 12 orthologous groups of one pathway present.

- AtpA, FoF1-type ATP synthase, alpha subunit (COG0056; EC 7.1.2.2): DESTI_RS18440 (WP_014811480.1, 508 aa)
- AtpD, FoF1-type ATP synthase, beta subunit (COG0055; EC 7.1.2.2): DESTI_RS18430 (WP_014811478.1, 481 aa)
- AtpG, FoF1-type ATP synthase, gamma subunit (COG0224; EC 7.1.2.2): DESTI_RS18435 (WP_014811479.1, 287 aa)
- AtpH, FoF1-type ATP synthase, delta subunit (COG0712; EC 7.1.2.2): DESTI_RS18445 (WP_014811481.1, 179 aa)
- AtpC, FoF1-type ATP synthase, epsilon subunit (COG0355; EC 7.1.2.2): DESTI_RS18425 (WP_014811477.1, 136 aa)
- AtpB, FoF1-type ATP synthase, membrane subunit a (COG0356; EC 7.1.2.2): DESTI_RS06255 (WP_014809114.1, 239 aa)
- AtpF, FoF1-type ATP synthase, membrane subunit b or b' (COG0711; EC 7.1.2.2): DESTI_RS18450 (WP_014811482.1, 190 aa), DESTI_RS18455 (WP_014811483.1, 142 aa)
- AtpE, FoF1-type ATP synthase, membrane subunit c/Archaeal/vacuolar-type H+-ATPase, subunit K (COG0636; EC 7.1.2.2): DESTI_RS06260 (WP_014809115.1, 108 aa)
- AtpZ, FoF1-type ATP synthase AtpZ/Atp1/AtpQ subunit, putative Ca2+/Mg2+ transporter (COG5336; EC 7.1.2.2): DESTI_RS06245 (WP_014809112.1, 78 aa)
Not found in this genome: AtpI (COG3312), Atp1 (COG5756), AtpR (COG5757)

Pathway or system: FoF1-type ATP synthase.
